Auxin signalling

Organism: Nelumbo nucifera
Source: Plant Reactome R-NNU-5608118; GO: auxin-activated signaling pathway (GO:0009734)

Inferred computationally, by protein orthology, from the curated rice pathway; names of forms and residue numbers follow that pathway's proteins.

Part of: Hormone signaling, transport, and metabolism; Regulation of seed size

Steps (the source gives no order; links and order are inferred where one step's product is used by another):

Reaction 1: IAA efflux into nucleus
Equation: PIN/IAA [cytosol] => IAA [nucleoplasm]
Where:
  PIN/IAA = complex of Homologues of PIN 1 (LOC_OS02G50960), IAA
  Homologues of PIN 1 (LOC_OS02G50960) = any of NNU_23562-RA, NNU_00004-RA, NNU_17392-RA, NNU_17358-RA, NNU_03910-RA, NNU_23563-RA, NNU_03979-RA, NNU_15631-RA
  IAA = indole-3-acetic acid
Followed by: step 2

Reaction 2: TIRI-IAA-AUX/IAA interaction (Auxin binds TIR1 and Aux/IAA)
Equation: IAA + AUX/IAA protein + Homologues of TIR1 => TIR1-IAA-AUX/IAA complex
Takes place in: nucleoplasm
Where:
  AUX/IAA protein = any of Homologues of IAA/AUX (LOC_Os06g22870), Homologues of IAA/AUX (LOC_Os06g07040), Homologues of OsIAA10 - Auxin-responsive Aux/IAA gene family member (LOC_OS02G57250), Homologues of OsIAA11, Homologues of OsIAA17 - Auxin-responsive Aux/IAA gene family member (LOC_OS05G14180), Homologues of OsIAA18 - Auxin-responsive Aux/IAA gene family member (LOC_OS05G44810), Homologues of OsIAA19 - Auxin-responsive Aux/IAA gene family member (LOC_OS05G48590), Homologues of OsIAA9 - Auxin-responsive Aux/IAA gene family member (LOC_OS02G56120)
  Homologues of IAA/AUX (LOC_Os06g22870) = any of NNU_26116-RA, NNU_21407-RA
  Homologues of IAA/AUX (LOC_Os06g07040) = any of NNU_26439-RA, NNU_23733-RA
  Homologues of OsIAA10 - Auxin-responsive Aux/IAA gene family member (LOC_OS02G57250) = any of NNU_10534-RA, NNU_10272-RA
  Homologues of OsIAA11 = any of NNU_14284-RA, NNU_19930-RA
  Homologues of OsIAA17 - Auxin-responsive Aux/IAA gene family member (LOC_OS05G14180) = any of NNU_05259-RA, NNU_01568-RA
  Homologues of OsIAA18 - Auxin-responsive Aux/IAA gene family member (LOC_OS05G44810) = any of NNU_16883-RA, NNU_26041-RA
  Homologues of OsIAA19 - Auxin-responsive Aux/IAA gene family member (LOC_OS05G48590) = any of NNU_26116-RA, NNU_21407-RA
  Homologues of OsIAA9 - Auxin-responsive Aux/IAA gene family member (LOC_OS02G56120) = any of NNU_26439-RA, NNU_23733-RA
  Homologues of TIR1 = any of NNU_22637-RA, NNU_06904-RA, NNU_09354-RA, NNU_22261-RA, NNU_09963-RA, NNU_01291-RA, NNU_13302-RA
  TIR1-IAA-AUX/IAA complex = complex of AUX/IAA protein, Homologues of TIR1, IAA
Followed by: step 3

Reaction 3: Ubiquitination and degradation of AUX/IAA
Inputs: TIR1-IAA-AUX/IAA complex
Takes place in: nucleoplasm

Reaction 4: ARF inactivation by AUX/IAA
Equation: ARF + AUX/IAA protein => AUX/IAA-ARF complex
Takes place in: nucleoplasm
Where:
  ARF = any of Homologues of ARF (LOC_Os11g32110), Homologues of ARF (LOC_Os06g47150), Homologues of ARF (LOC_Os06g46410), Homologues of ARF (LOC_Os06g09660), Homologues of ARF15, Homologues of ARF (LOC_Os04g56850), Homologues of auxin response factor (LOC_OS01G70270), NNU_24584-RA
  Homologues of ARF (LOC_Os11g32110) = any of NNU_01939-RA, NNU_22293-RA
  Homologues of ARF (LOC_Os06g47150) = any of NNU_12564-RA, NNU_13132-RA
  Homologues of ARF (LOC_Os06g46410) = any of NNU_17698-RA, NNU_23130-RA, NNU_00048-RA
  Homologues of ARF (LOC_Os06g09660) = any of NNU_15102-RA, NNU_05069-RA, NNU_12791-RA, NNU_11751-RA
  Homologues of ARF15 = any of NNU_11228-RA, NNU_15762-RA
  Homologues of ARF (LOC_Os04g56850) = any of NNU_08013-RA, NNU_00200-RA
  Homologues of auxin response factor (LOC_OS01G70270) = any of NNU_01939-RA, NNU_22293-RA
  AUX/IAA-ARF complex = complex of ARF, AUX/IAA protein

Reaction 5: ROP activation
Equation: ROP-GDP (LOC_Os02g02840-GDP) => ROP-GTP (LOC_Os02g02840-GTP)
Takes place in: cytosol
Activators (+): NNU_03339-RA
Where:
  ROP-GDP (LOC_Os02g02840-GDP) = complex of Homologues of ROP 6 like (LOC_Os02g02840), GDP
  Homologues of ROP 6 like (LOC_Os02g02840) = any of NNU_15752-RA, NNU_06979-RA, NNU_18423-RA
  ROP-GTP (LOC_Os02g02840-GTP) = complex of Homologues of ROP 6 like (LOC_Os02g02840), GTP

Reaction 6: Clathrin-mediated endocytosis of PIN protein
Equation: Homologues of PIN 1 (LOC_OS02G50960) [plasma membrane] => Homologues of PIN 1 (LOC_OS02G50960) [endosome]

Participating genes (47): NNU_00004-RA, NNU_00048-RA, NNU_00200-RA, NNU_01291-RA, NNU_01568-RA, NNU_01939-RA, NNU_03339-RA, NNU_03910-RA, NNU_03979-RA, NNU_05069-RA, NNU_05259-RA, NNU_06904-RA, NNU_06979-RA, NNU_08013-RA, NNU_09354-RA, NNU_09963-RA, NNU_10272-RA, NNU_10534-RA, NNU_11228-RA, NNU_11751-RA, NNU_12564-RA, NNU_12791-RA, NNU_13132-RA, NNU_13302-RA, NNU_14284-RA, NNU_15102-RA, NNU_15631-RA, NNU_15752-RA, NNU_15762-RA, NNU_16883-RA, NNU_17358-RA, NNU_17392-RA, NNU_17698-RA, NNU_18423-RA, NNU_19930-RA, NNU_21407-RA, NNU_22261-RA, NNU_22293-RA, NNU_22637-RA, NNU_23130-RA, NNU_23562-RA, NNU_23563-RA, NNU_23733-RA, NNU_24584-RA, NNU_26041-RA, NNU_26116-RA, NNU_26439-RA